Type IVB secretion/DNA transfer system in Dissulfurispira thermophila T55J

Genome GCF_014701235.1 (Other_Bacteria); 1 of 7 orthologous groups present.

- DotF, Type IVB secretion/DNA transfer system protein DotF/IcmG (COG6037): JTV28_RS01780 (WP_203472919.1, 197 aa)
Not found in this genome: DotC (COG6034), DotD (COG6035), DotE (COG6036), DotG (COG1357), DotH (COG6038), DotN (COG6039)
